Organism: Salibaculum griseiflavum. Proteins placed by automatic annotation (unreviewed entries).

Member: magnesium-protoporphyrin IX monomethyl ester (oxidative) cyclase (EC 1.14.13.81). Genes: acsF (DFK10_14845, A0A2V1P324)
  Mg-protoporphyrin IX 13-monomethyl ester + 3 NADPH + 3 O2 + 2 H(+) = 3,8-divinyl protochlorophyllide a + 3 NADP(+) + 5 H2O [RHEA:33235]

Pathway: chlorophyll biosynthesis (porphyrin-containing compound metabolism) in Salibaculum griseiflavum.
